Protein biosynthesis > organelle machinery > plastidial ribosome > small ribosomal subunit proteome > component psRPS17
Panicum hallii, MapMan bin assignment (PLAZA 5.0)

Identifier: 17.7.2.2.17
Parent bin: Protein biosynthesis > organelle machinery > plastidial ribosome > small ribosomal subunit proteome

Genes assigned to this bin (1):
- Pahal.7G349700
